One subsystem of AGORA2 Lysinibacillus fusiformis ZC1, a genome-scale metabolic model of Lysinibacillus fusiformis ZC1, version 2.01: 13 reactions and 24 genes.
Reactions are grouped by the subsystem they have in other AGORA2 strains.

1. 3,4-Dihydroxy-2-butanone-4-phosphate synthase, EC 4.1.99.12
   D-ribulose 5-phosphate(2-) → 3,4-dihydroxy-2-butanone 4-phosphate + Formate + H+  (cytoplasm)
   Genes: 714961.3.4182_7.peg

2. riboflavin synthase, EC 2.5.1.9
   4-(1-D-Ribitylamino)-5-aminouracil + 3,4-dihydroxy-2-butanone 4-phosphate → 6,7-Dimethyl-8-(1-D-ribityl)lumazine + 2 H2O + phosphate  (cytoplasm)
   Genes: 714961.3.4183_9.peg

3. riboflavin synthase, EC 2.5.1.9
   2 6,7-Dimethyl-8-(1-D-ribityl)lumazine → 4-(1-D-Ribitylamino)-5-aminouracil + Riboflavin  (cytoplasm)
   Genes: 714961.3.4181_11.peg

4. Riboflavin Kinase, EC 2.7.1.26
   ATP + Riboflavin → ADP + FMN + H+  (cytoplasm)
   Genes: 714961.3.362_17_19.peg

5. FMN Adenylyltransferase, EC 2.7.7.2
   ATP + FMN + H+ → FAD + Diphosphate  (cytoplasm)
   Genes: 714961.3.362_17_19.peg

6. FMN reductase, EC 1.5.1.29
   FMN + H+ + NADH → Reduced FMN + NAD+  (cytoplasm)
   Genes: WP_004224403.1 or WP_004231347.1 or BFZC1_RS16735 or BFZC1_RS03325 or BFZC1_RS00725 or WP_004225549.1

7. diaminohydroxyphosphoribosylaminopryrimidine deaminase (25drapp), EC 3.5.4.26
   2,5-Diamino-6-(ribosylamino)-4-(3H)-pyrimidinone 5-phosphate + H2O + H+ → 5-Amino-6-(5-phosphoribosylamino)uracil + Ammonium  (cytoplasm)
   Genes: 714961.3.3976_2_5.peg

8. 5-amino-6-(5-phosphoribosylamino)uracil reductase, EC 1.1.1.193
   5-Amino-6-(5-phosphoribosylamino)uracil + H+ + NADPH → 5-Amino-6-(5-phosphoribitylamino)uracil + NADP+  (cytoplasm)
   Genes: 714961.3.3976_2_5.peg

9. Ferroxidase, EC 1.16.3.1
   4 Fe2+ + 4 H+ + O2 → 4 Fe3+ + 2 H2O  (cytoplasm)
   Genes: BFZC1_RS03800

10. GTP cyclohydrolase II, EC 3.5.4.25
   GTP + 3 H2O → 2,5-Diamino-6-hydroxy-4-(5-phosphoribosylamino)-pyrimidine + Formate + 2 H+ + Diphosphate  (cytoplasm)
   Genes: 714961.3."3975.peg or 714961.3.4182_7".peg

11. diaminohydroxyphosphoribosylaminopyrimidine deaminase, EC 3.5.4.26
   2,5-Diamino-6-hydroxy-4-(5-phosphoribosylamino)-pyrimidine + H2O + H+ → 5-Amino-6-(5-phosphoribosylamino)uracil + Ammonium  (cytoplasm)
   Genes: (BFZC1_RS19500 and BFZC1_RS19500) or BFZC1_RS19525 or WP_004232319.1

12. GTP diphosphokinase, EC 2.7.6.5
   ATP + GTP → AMP + Guanosine 3-diphosphate 5-triphosphate + H+  (cytoplasm)
   Genes: BFZC1_RS06250 or WP_004226739.1 or BFZC1_RS07505 or WP_004227437.1 or BFZC1_RS06380

13. 5-Nucleotidase (dTMP), EC 3.1.3.35, 3.1.3.5, 3.1.3.89
   H2O + NMN → phosphate + N-Ribosylnicotinamide  (cytoplasm)
   Genes: BFZC1_RS20345 or BFZC1_RS08425

Subsystem: Vitamin B2 metabolism